Phospholipid metabolism in Pseudomonas multiresinivorans

Class: Lipid metabolism. Proteins placed by automatic annotation (unreviewed entries).

Member: acyl phosphate:glycerol-3-phosphate acyltransferase (EC 2.3.1.275). Genes: plsY (G4G71_29825, A0A7Z3BRU7)
  an acyl phosphate + sn-glycerol 3-phosphate = a 1-acyl-sn-glycero-3-phosphate + phosphate [RHEA:34075]
Member: phosphate acyltransferase (EC 2.3.1.274). Genes: plsX (G4G71_20095, A0A7Z3GRB6)
  a fatty acyl-[ACP] + phosphate = an acyl phosphate + holo-[ACP] [RHEA:42292]
